Pathway: Glycosphingolipid biosynthesis - ganglio series - Toxoplasma gondii
KEGG pathway tgo00604
Organism: Toxoplasma gondii (Eukaryotes > Protists > Alveolates > Apicomplexans)
The steps and any description are KEGG's general ones. This genome's genes are matched to them by orthology.
Class: Metabolism > Glycan biosynthesis and metabolism

Genes:
- TGME49_215940 (7897088): Acetyl-coenzyme A transporter, putative [K03372; EC 2.3.1.-]
